Subunit: C3
Organism: Homo sapiens

Predicted complexes listed under this subunit:
- C3, CFI, CFH, ITGAM [CFinder, Compleat]
- SERPINA3, C3, FGA, FGG, ORM1, AHSG, TF, APOA4, C4A [hu.MAP3]
- SULT2B1, SERPINB7, C3, ALOX15, S100A4, CRABP2, IL36RN, DDX19B, FCGBP [hu.MAP2]
- OR6C70, APOL1, KLK10, PGLYRP1, DYSF, HP, HPR, SERPINA3, C3, C5, APOA1, APOC1, FGA, FGG, GC, TF, SERPIND1, PTPRC, C4B, NCF2, PADI2 [hu.MAP3]